Gut microbiome atlas model msp_0035: Peptidoglycan biosynthesis
Organism: Bacteroides dorei (metagenomic species pangenome msp_0035)
7 reactions.
The model file names no subsystems; reactions are grouped by the subsystem or pathway that their identifiers have in BiGG, VMH, KEGG or MetaCyc, so a group may be only a fragment of its pathway.

1. ATP:undecaprenol phosphotransferase, EC 2.7.1.66
   ATP + Undecaprenol => ADP + Undecaprenylphosphate  (cytosol)

2. UDPMurAc(oyl-L-Ala-D-gamma-Glu-L-Lys-D-Ala-D-Ala):undecaprenyl-, EC 2.7.8.13
   Undecaprenylphosphate + UDPMurAc(oyl-L-Ala-D-gamma-Glu-L-Lys-D-Ala-D-Ala) <=> UMP + MurAc(oyl-L-Ala-D-gamma-Glu-L-Lys-D-Ala-D-Ala)-diphospho- undecaprenol  (cytosol)

3. UDPMurAc(oyl-L-Ala-D-gamma-Glu-L-Lys-D-Ala-D-Ala):undecaprenyl-, EC 2.7.8.13
   Undecaprenylphosphate + UDP-N-acetylmuramoyl-L-alanyl-D-glutamyl-6-carboxy-L-lysyl-D-alanyl- D-alanine <=> UMP + Undecaprenyl-diphospho-N-acetylmuramoyl-L-alanyl-D-glutamyl-meso-2-6-diaminopimeloyl-D-alanyl-D-alanine  (cytosol)

4. UDP-N-acetylglucosamine-N-acetylmuramyl-(pentapeptide)pyrophosphoryl-undecaprenol N-acetylglucosamine transferase, EC 2.4.1.227
   UDP-N-acetylglucosamine + Undecaprenyl-diphospho-N-acetylmuramoyl-L-alanyl-D-glutamyl-meso-2-6-diaminopimeloyl-D-alanyl-D-alanine <=> UDP + Undecaprenyl-diphospho-N-acetylmuramoyl--N-acetylglucosamine-L-ala-D-glu-meso-2-6-diaminopimeloyl-D-ala-D-ala  (cytosol)

5. UDP-N-acetylglucosamine-N-acetylmuramyl-(pentapeptide)pyrophosphoryl-undecaprenol N-acetylglucosamine transferase, EC 2.4.1.227
   UDP-N-acetylglucosamine + MurAc(oyl-L-Ala-D-gamma-Glu-L-Lys-D-Ala-D-Ala)-diphospho- undecaprenol <=> UDP + Undecaprenyl-diphospho-N-acetylmuramoyl-(N-acetylglucosamine)-L-alanyl-gamma-D-glutamyl-L-lysyl-D-alanyl-D-alanine  (cytosol)

6. Undecaprenyl-diphospho-N-acetylmuramoyl-(N-acetylglucosamine)-, EC 6.3.1.2
   ATP + NH3 + Undecaprenyl-diphospho-N-acetylmuramoyl-(N-acetylglucosamine)-L-alanyl-gamma-D-glutamyl-L-lysyl-D-alanyl-D-alanine => ADP + Phosphate + H+ + Undecaprenyl-diphospho-N-acetylmuramoyl-(N-acetylglucosamine)-L-alanyl-D-isoglutaminyl-L-lysyl-D-alanyl-D-alanine  (cytosol)

7. Undecaprenyl-diphosphate phosphohydrolase, EC 3.6.1.27
   H2O + Bactoprenyl diphosphate => Phosphate + H+ + Undecaprenylphosphate  (cytosol)